Cell cycle organisation > DNA replication > preinitiation > origin recognition complex > component ORC6
Setaria viridis, MapMan bin assignment (PLAZA 5.0)

Identifier: 13.2.1.1.6
Parent bin: Cell cycle organisation > DNA replication > preinitiation > origin recognition complex

Genes assigned to this bin (1):
- LOC117843468 (origin of replication complex subunit 6)
